Organism: Zostera marina
Source: MapMan bin assignment (PLAZA 5.0)

Genes assigned to this bin (2):
- Zosma06g21900
- Zosma02g03090

MapMan bin: Protein homeostasis > protein quality control > ribosome-associated chaperone activities > co-chaperone (ZRF)
Identifier: 19.1.2.3
Parent bin: Protein homeostasis > protein quality control > ribosome-associated chaperone activities
